One subsystem of 2497436.3 (emmamglass/ProbioticsAndWomensHealth), a genome-scale metabolic model of Enterobacter quasiroggenkampii: 23 reactions and 42 genes.
The model file names no subsystems; reactions are grouped by the subsystem or pathway that their identifiers have in BiGG, VMH, KEGG or MetaCyc, so a group may be only a fragment of its pathway.
Identifiers like lni:CWR52_19290 are KEGG genes, often of other species, which seem to stand in for this genome's matching genes.

- (3S)-3-Hydroxyadipyl-CoA + NAD ⇌ 3-Oxoadipyl-CoA + NADH + H+ in the cytosol. 3-Hydroxyadipyl-Coa Dehydrogenase (EC 1.1.1.157, 1.1.1.35), encoded by lni:CWR52_19290 or ecls:LI67_015455 or sei:SPC_4090 or lni:CWR52_13690.
- Acetyl-CoA + Succinyl-CoA ⇌ 3-Oxoadipyl-CoA + CoA in the cytosol. Succinyl-CoA:acetyl-CoA C-acyltransferase (EC 2.3.1.-, 2.3.1.16, 2.3.1.174), encoded by ern:BFV67_09870 or ecln:ECNIH4_21675 or echg:FY206_17415.
- (3S)-3-Hydroxyadipyl-CoA ⇌ 5-Carboxy-2-pentenoyl-CoA + H2O in the cytosol. 2,3-Dehydroadipyl-Coa Hydratase (EC 4.2.1.17), encoded by lni:CWR52_19290 or ern:BFV67_09850 or dex:HWD60_13890 or sei:SPC_4090 or lni:CWR52_13690.
- (5Z)-7-carboxy-3-oxohept-5-enoyl-CoA + CoA ⇌ Acetyl-CoA + 5-Carboxy-2-pentenoyl-CoA in the cytosol. 3-oxo-5,6-dehydrosuberyl-CoA thiolase (EC 2.3.1.16), encoded by ern:BFV67_09870 or eau:DI57_08505.
- NAD + CoA + Acetaldehyde ⇌ NADH + Acetyl-CoA + H+ in the cytosol. Acetaldehyde Dehydrogenase (Acetylating) (EC 1.2.1.10), encoded by ebg:FAI37_16495.
- L-Glutamate + Phenylpyruvate ⇌ 2-Oxoglutarate + L-Phenylalanine in the cytosol. Phenylalanine Transaminase (EC 2.6.1.1, 2.6.1.5, 2.6.1.57), encoded by cku:UL82_00420 or lni:CWR52_10935 or lni:CWR52_04640 or ern:BFV67_14075.
- L-Phenylalanine + H+ → Phenethylamine + CO2 in the cytosol. L-Phenylalanine Carboxy-Lyase (Phenylethylamine-Forming) (EC 4.1.1.28, 4.1.1.53), encoded by mag:amb2852.
- Phenethylamine + H2O + O2 → NH3 + H2O2 + alpha-Tolualdehyde in the cytosol. Aminephen-Rxn.P (EC 1.4.3.21, 1.4.3.4, 1.4.3.6), encoded by gak:X907_2014 or lni:CWR52_01865.
- alpha-Tolualdehyde + H2O + NAD ⇌ PACT + NADH + H+ in the cytosol. Aldehyde Dehydrogenase (Phenylacetaldehyde, Nad) (EC 1.2.1.39, 1.2.1.5), encoded by lni:CWR52_01875.
- ATP + CoA + PACT → PPi + AMP + 2 H+ + Phenylacetyl-CoA in the cytosol. Phenylacetate-Coa Ligase (EC 6.2.1.30), encoded by dalk:DSCA_28400 or dov:DSCO28_35770 or lni:CWR52_01800 or dba:Dbac_1405 or dwd:DSCW_47150.
- Phenylacetyl-CoA + NADPH + O2 + H+ → 2-(1,2-Epoxy-1,2-dihydrophenyl)acetyl-CoA + H2O + NADP in the cytosol. Phenylacetyl-Coa:Oxygen Oxidoreductase (1,2-Epoxidizing) (EC 1.14.13.149), encoded by ern:BFV67_09830 or ecls:LI67_015470 or eec:EcWSU1_02053 or lni:CWR52_01835 or ecls:LI67_015480 or sci:B446_29875.
- 2 Chinone + H2O + Phenylacetyl-CoA ⇌ Phenylglyoxylyl-CoA + 2 Quinol in the cytosol. phenylacetyl-CoA:quinone oxidoreductase (EC 1.17.5.1), encoded by tmz:Tmz1t_0200.
- H2O + Phenylglyoxylyl-CoA → Benzoylformate + CoA + H+ in the cytosol. phenylglyoxylyl-CoA hydrolase (EC 3.1.2.25), encoded by tmz:Tmz1t_0200.
- H2O + Phenylacetyl-CoA → 2-phenylacetate + CoA + H+ in the cytosol. R09840 (EC 3.1.2.-), encoded by ern:BFV67_09865.
- 2-Phenylacetamide + H2O + H+ ⇌ NH3 + PACT in the cytosol. 2-phenylacetamide amidohydrolase (EC 3.5.1.4), encoded by lxl:KDY119_03100 or lagg:B0E33_10030.
- O2 + L-Phenylalanine → H2O + CO2 + 2-Phenylacetamide in the cytosol. L-Phenylalanine:Oxygen Oxidoreductase (Decarboxylating) (EC 1.11.1.21, 1.11.1.7, 1.13.12.9), encoded by ecls:LI67_023785.
- Oxopent-4-enoate + H2O ⇌ 4-Hydroxy-2-oxovalerate in the cytosol. 2-oxopent-4-enoate hydratase (EC 4.2.1.80), encoded by ebw:BWG_0239.
- (E)-Cinnamate + NADH + H+ ⇌ Phenylpropanoate + NAD in the cytosol. Phenylpropanoate:NAD+ delta2-oxidoreductase (EC 1.3.1.31), encoded by tep:TepRe1_1798.
- 2-Oxepin-2(3H)-ylideneacetyl-CoA + H2O ⇌ (5Z)-3,8-dioxooct-5-enoyl-CoA in the cytosol. 2-oxepin-2(3H)-ylideneacetyl-CoA hydrolyase (EC 3.3.2.12, 3.7.1.16), encoded by lni:CWR52_01855.
- (5Z)-3,8-dioxooct-5-enoyl-CoA + H2O + NADP ⇌ (5Z)-7-carboxy-3-oxohept-5-enoyl-CoA + NADPH + 2 H+ in the cytosol. 3-Oxo-5,6-Dehydrosuberyl-Coa Semialdehyde:Nadp+ Oxidoreductase (EC 1.17.1.7, 1.2.1.91), encoded by lni:CWR52_01855.
- 2-Oxepin-2(3H)-ylideneacetyl-CoA → 2-(1,2-Epoxy-1,2-dihydrophenyl)acetyl-CoA in the cytosol. 2-(1,2-Epoxy-1,2-Dihydrophenyl)Acetyl-Coa Isomerase (EC 5.3.3.18), encoded by eau:DI57_08505.
- Hippurate + H2O ⇌ Glycine + Benzoate in the cytosol. N-Benzoylglycine amidohydrolase (EC 3.5.1.32), encoded by bcai:K788_0000019 or lne:FZC33_21185 or hpar:AL518_17840.
- Caffeoyl-CoA + S-Adenosyl-L-methionine ⇌ Feruloyl-CoA + S-Adenosyl-homocysteine + H+ in the cytosol. Caffeoyl-CoA O-methyltransferase (EC 2.1.1.104), encoded by rrs:RoseRS_2965.

Genes: lni:CWR52_01875, lni:CWR52_19290, ecls:LI67_015455, sei:SPC_4090, lni:CWR52_13690, ern:BFV67_09850, dex:HWD60_13890, ern:BFV67_09830, ecls:LI67_015470, eec:EcWSU1_02053, lni:CWR52_01835, ecls:LI67_015480, sci:B446_29875, cku:UL82_00420, lni:CWR52_10935, lni:CWR52_04640, ern:BFV67_14075, tmz:Tmz1t_0200, ebw:BWG_0239, dalk:DSCA_28400, dov:DSCO28_35770, lni:CWR52_01800, dba:Dbac_1405, dwd:DSCW_47150, ern:BFV67_09870, ecln:ECNIH4_21675, echg:FY206_17415, eau:DI57_08505, gak:X907_2014, lni:CWR52_01865, lxl:KDY119_03100, lagg:B0E33_10030, mag:amb2852, tep:TepRe1_1798, ern:BFV67_09865, lni:CWR52_01855, ecls:LI67_023785, ebg:FAI37_16495, bcai:K788_0000019, lne:FZC33_21185, hpar:AL518_17840, rrs:RoseRS_2965

Subsystem: Phenylalanine metabolism